Lysine biosynthesis II

Organism: Oryza punctata
Source: Plant Reactome R-OPU-1119283; GO: obsolete L-lysine biosynthetic process via diaminopimelate and L-2-acetamido-6-oxoheptanedioate (GO:0033360)

Inferred computationally, by protein orthology, from the curated rice pathway; names of forms and residue numbers follow that pathway's proteins.

Parent pathway: Amino acid biosynthesis

Steps, following the curated links (steps without a link are placed after those that make their inputs):

1. aspartate kinase
Inputs: L-Asp + ATP
Outputs: L-aspartyl-4-phosphate + ADP
Compartment: cytosol
Catalysed by: aspartate kinase, aspartate kinase activity (EC 2.7.2.4)
Where:
  L-Asp = L-aspartate(1-)
  L-aspartyl-4-phosphate = 4-phospho-L-aspartic acid
  aspartate kinase = any of OPUNC03G38150, OPUNC08G10590, OPUNC01G41610, OPUNC07G09960, OPUNC09G03750
Leads to: step 2
Leads on, in another pathway, to: aspartate-semialdehyde dehydrogenase plastidic (in Lysine biosynthesis VI)

2. aspartate-semialdehyde dehydrogenase
Inputs: L-aspartyl-4-phosphate + NADPH + H+
Outputs: L-aspartate-semialdehyde + NADP+ + Pi
Compartment: cytosol
Catalysed by: aspartate-semialdehyde dehydrogenase, aspartate-semialdehyde dehydrogenase (NADP+) activity (EC 1.2.1.11)
Where:
  L-aspartate-semialdehyde = L-aspartic 4-semialdehyde
  aspartate-semialdehyde dehydrogenase = any of OPUNC03G23880, OPUNC03G32010, OPUNC10G12800
Leads to: step 3
Leads on, in another pathway, to: homoserine dehydrogenase (in Homoserine biosynthesis)

3. dihydrodipicolinate synthase
Inputs: L-aspartate-semialdehyde + PYR
Outputs: L-2,3-dihydrodipicolinate + 2 H2O
Compartment: cytosol
Catalysed by: dihydrodipicolinate synthase, 4-hydroxy-tetrahydrodipicolinate synthase activity (EC 4.3.3.7)
Where:
  PYR = pyruvate
  L-2,3-dihydrodipicolinate = (S)-2,3-dihydrodipicolinic acid
  dihydrodipicolinate synthase = any of OPUNC04G20150, OPUNC04G04600
Leads to: step 4
Leads on, in another pathway, to: dihydrodipicolinate reductase plastidic (in Lysine biosynthesis VI)

4. dihydrodipicolinate reductase
Inputs: L-2,3-dihydrodipicolinate + NAD(P)H + H+
Outputs: tetrahydrodipicolinate + NAD(P)+
Compartment: cytosol
Catalysed by: dihydrodipicolinate reductase, 4-hydroxy-tetrahydrodipicolinate reductase activity (EC 1.17.1.8)
Where:
  NAD(P)H = any of NADH, NADPH
  tetrahydrodipicolinate = (S)-2,3,4,5-tetrahydrodipicolinate(2-)
  NAD(P)+ = any of NAD+, NADP+
  dihydrodipicolinate reductase = any of OPUNC03G23880, OPUNC02G13600, OPUNC08G21210, OPUNC04G14480, OPUNC02G21010, OPUNC06G21780, OPUNC03G09950, OPUNC02G04630, OPUNC10G12800, OPUNC03G01340, OPUNC08G01580
Leads on, in another pathway, to: diaminopimelate aminotransferase plastidic (in Lysine biosynthesis VI)

5. diaminopimelate decarboxylase
Inputs: meso-diaminopimelate
Outputs: CO2 + L-Lys
Compartment: cytosol
Catalysed by: OPUNC02G13530, diaminopimelate decarboxylase activity (EC 4.1.1.20)
Where:
  meso-diaminopimelate = meso-2,6-diaminopimelic acid
  L-Lys = L-lysinium(1+)

Genes (20): OPUNC01G41610, OPUNC02G04630, OPUNC02G13530, OPUNC02G13600, OPUNC02G21010, OPUNC03G01340, OPUNC03G09950, OPUNC03G23880, OPUNC03G32010, OPUNC03G38150, OPUNC04G04600, OPUNC04G14480, OPUNC04G20150, OPUNC06G21780, OPUNC07G09960, OPUNC08G01580, OPUNC08G10590, OPUNC08G21210, OPUNC09G03750, OPUNC10G12800